Organism: Micromonas commoda
Source: MapMan bin assignment (PLAZA 5.0)

Genes assigned to this bin (1):
- MCO03G238

MapMan bin: Vesicle trafficking > post-Golgi trafficking > vesicle tethering > RAB5-RAB7-dependent pathway > RAB5 nucleotide exchange factor (VPS9)
Identifier: 22.3.4.5.2
Parent bin: Vesicle trafficking > post-Golgi trafficking > vesicle tethering > RAB5-RAB7-dependent pathway
